A KEGG organism pathway
Organism: Quercus lobata (valley oak) (Eukaryotes > Plants > Eudicots > Beech family)
Projected from a reference pathway through KEGG orthologs, so not all of it need apply to this organism.
Only part of this genome's gene assignments is listed here.

Reaction sequence 1
(1) Pyruvate + Thiamin diphosphate => 2-(alpha-Hydroxyethyl)thiamine diphosphate. Pyruvate + Thiamin diphosphate <=> 2-(alpha-Hydroxyethyl)thiamine diphosphate + CO2 (R00014, EC 1.2.4.1). Catalysed by pyruvate dehydrogenase E1 component subunit alpha: 115955975, 115978658; pyruvate dehydrogenase E1 component subunit beta: 115963466, 115965512, 115982109, 115991501.
(2) 2-(alpha-Hydroxyethyl)thiamine diphosphate + Enzyme N6-(lipoyl)lysine <=> [Dihydrolipoyllysine-residue acetyltransferase] S-acetyldihydrolipoyllysine + Thiamin diphosphate (R03270, EC 1.2.4.1). Catalysed by pyruvate dehydrogenase E1 component subunit alpha: 115955975, 115978658; pyruvate dehydrogenase E1 component subunit beta: 115963466, 115965512, 115982109, 115991501.
(3) [Dihydrolipoyllysine-residue acetyltransferase] S-acetyldihydrolipoyllysine => Acetyl-CoA + Enzyme N6-(dihydrolipoyl)lysine. Acetyl-CoA + Enzyme N6-(dihydrolipoyl)lysine <=> CoA + [Dihydrolipoyllysine-residue acetyltransferase] S-acetyldihydrolipoyllysine (R02569, EC 2.3.1.12). Catalysed by pyruvate dehydrogenase E2 component (dihydrolipoyllysine-residue acetyltransferase): EMB3003 (115975413), LTA3 (115986582), LTA2 (115990600), 115991822.
  Alternative to steps 1-3: Pyruvate => Acetyl-CoA. Pyruvate + CoA + NAD+ <=> Acetyl-CoA + CO2 + NADH + H+ (R00209, EC 1.2.1.104). Catalysed by pyruvate dehydrogenase E1 component subunit alpha: 115955975, 115978658; pyruvate dehydrogenase E1 component subunit beta: 115963466, 115965512, 115982109, 115991501; dihydrolipoyl dehydrogenase: MTLPD1 (115994747), 115994938; pyruvate dehydrogenase E2 component (dihydrolipoyllysine-residue acetyltransferase): EMB3003, LTA3, LTA2, 115991822.
(4) Enzyme N6-(dihydrolipoyl)lysine <=> Enzyme N6-(lipoyl)lysine. Enzyme N6-(dihydrolipoyl)lysine + NAD+ <=> Enzyme N6-(lipoyl)lysine + NADH + H+ (R07618, EC 1.8.1.4). Catalysed by dihydrolipoyl dehydrogenase: MTLPD1, 115994938.

Reaction sequence 2
(1) Octanoyl-[acp] => [Lipoyl-carrier protein E2]-N6-octanoyl-L-lysine. Octanoyl-[acp] + Lipoyl-carrier protein E2 <=> [Lipoyl-carrier protein E2]-N6-octanoyl-L-lysine + Acyl-carrier protein (R12427, EC 2.3.1.181). Catalysed by lipoyl(octanoyl) transferase: 115985549.
(2) [Lipoyl-carrier protein E2]-N6-octanoyl-L-lysine => Enzyme N6-(dihydrolipoyl)lysine. [Lipoyl-carrier protein E2]-N6-octanoyl-L-lysine + [Fe-S] cluster scaffold protein carrying a [4Fe-4S]2+ cluster + 2 S-Adenosyl-L-methionine + 2 Reduced [2Fe-2S] ferredoxin + 8 H+ <=> Enzyme N6-(dihydrolipoyl)lysine + [Fe-S] cluster scaffold protein + 2 Hydrogen sulfide + 4 Fe2+ + 2 L-Methionine + 2 5'-Deoxyadenosine + 2 Oxidized [2Fe-2S] ferredoxin (R12423, EC 2.8.1.8). Catalysed by lipoyl synthase: 115956057, 115962677, 115965476, 115979048, 115980793.
(3) From the substrate of step 1: Octanoyl-[acp] => [Glycine cleavage system H]-N6-octanoyl-L-lysine. Octanoyl-[acp] + Glycine cleavage system H <=> [Glycine cleavage system H]-N6-octanoyl-L-lysine + Acyl-carrier protein (R12428, EC 2.3.1.181). Catalysed by lipoyl(octanoyl) transferase: 115985549; lipoyl(octanoyl) transferase 2: LIP2 (115977521).
(4) [Glycine cleavage system H]-N6-octanoyl-L-lysine => Dihydrolipoylprotein. [Glycine cleavage system H]-N6-octanoyl-L-lysine + [Fe-S] cluster scaffold protein carrying a [4Fe-4S]2+ cluster + 2 S-Adenosyl-L-methionine + 2 Reduced [2Fe-2S] ferredoxin + 8 H+ <=> Dihydrolipoylprotein + [Fe-S] cluster scaffold protein + 2 Hydrogen sulfide + 4 Fe2+ + 2 L-Methionine + 2 5'-Deoxyadenosine + 2 Oxidized [2Fe-2S] ferredoxin (R12424, EC 2.8.1.8). Catalysed by lipoyl synthase: 115956057, 115962677, 115965476, 115979048, 115980793.

Reaction sequence 3
(1) Glycine + Lipoylprotein <=> [Protein]-S8-aminomethyldihydrolipoyllysine + CO2 (R03425, EC 1.4.4.2). Catalysed by glycine cleavage system P protein (glycine dehydrogenase): GLDP2 (115970851), 115976122.
(2) [Protein]-S8-aminomethyldihydrolipoyllysine + Tetrahydrofolate <=> Dihydrolipoylprotein + 5,10-Methylenetetrahydrofolate + Ammonia (R04125, EC 2.1.2.10). Catalysed by glycine cleavage system T protein (aminomethyltransferase): 115977525, 115992035.
(3) Dihydrolipoylprotein <=> Lipoylprotein. Dihydrolipoylprotein + NAD+ <=> Lipoylprotein + NADH + H+ (R03815, EC 1.8.1.4). Catalysed by dihydrolipoyl dehydrogenase: MTLPD1, 115994938.
(4) From the substrate of step 2: Glycine + Tetrahydrofolate => Ammonia + 5,10-Methylenetetrahydrofolate. Glycine + Tetrahydrofolate + NAD+ <=> 5,10-Methylenetetrahydrofolate + Ammonia + CO2 + NADH + H+ (R01221, EC 1.4.1.27). Catalysed by glycine cleavage system P protein (glycine dehydrogenase): GLDP2, 115976122; dihydrolipoyl dehydrogenase: MTLPD1, 115994938; glycine cleavage system T protein (aminomethyltransferase): 115977525, 115992035; glycine cleavage system H protein: 115967241, 115967243, 115968182, 115968550, 115971758, 115971804, 115983677.

Further reactions
  Links Enzyme N6-(dihydrolipoyl)lysine + 2-Methylpropanoyl-CoA and [Dihydrolipoyllysine-residue (2-methylpropanoyl)transferase] S-(2-methylpropanoyl)dihydrolipoyllysine. 2-Methylpropanoyl-CoA + Enzyme N6-(dihydrolipoyl)lysine <=> CoA + [Dihydrolipoyllysine-residue (2-methylpropanoyl)transferase] S-(2-methylpropanoyl)dihydrolipoyllysine (R02662, EC 2.3.1.168). Catalysed by 2-oxoisovalerate dehydrogenase E2 component (dihydrolipoyl transacylase): BCE2 (115995302).
  Links Enzyme N6-(dihydrolipoyl)lysine + (S)-2-Methylbutanoyl-CoA and [Dihydrolipoyllysine-residue (2-methylpropanoyl)transferase] S-(2-methylbutanoyl)dihydrolipoyllysine. (S)-2-Methylbutanoyl-CoA + Enzyme N6-(dihydrolipoyl)lysine <=> CoA + [Dihydrolipoyllysine-residue (2-methylpropanoyl)transferase] S-(2-methylbutanoyl)dihydrolipoyllysine (R03174, EC 2.3.1.168). Catalysed by 2-oxoisovalerate dehydrogenase E2 component (dihydrolipoyl transacylase): BCE2.
  Links Enzyme N6-(dihydrolipoyl)lysine + 3-Methylbutanoyl-CoA and [Dihydrolipoyllysine-residue (2-methylpropanoyl)transferase] S-(3-methylbutanoyl)dihydrolipoyllysine. 3-Methylbutanoyl-CoA + Enzyme N6-(dihydrolipoyl)lysine <=> CoA + [Dihydrolipoyllysine-residue (2-methylpropanoyl)transferase] S-(3-methylbutanoyl)dihydrolipoyllysine (R04097, EC 2.3.1.168). Catalysed by 2-oxoisovalerate dehydrogenase E2 component (dihydrolipoyl transacylase): BCE2.
  2-Oxoglutarate + Thiamin diphosphate => 3-Carboxy-1-hydroxypropyl-ThPP. 2-Oxoglutarate + Thiamin diphosphate <=> 3-Carboxy-1-hydroxypropyl-ThPP + CO2 (R00621, EC 1.2.4.2). Catalysed by 2-oxoglutarate dehydrogenase E1 component: 115953765, 115955350.
  3-Carboxy-1-hydroxypropyl-ThPP + Enzyme N6-(lipoyl)lysine <=> [Dihydrolipoyllysine-residue succinyltransferase] S-succinyldihydrolipoyllysine + Thiamin diphosphate (R03316, EC 1.2.4.2). Catalysed by 2-oxoglutarate dehydrogenase E1 component: 115953765, 115955350.
  Links Thiamin diphosphate + 3-Methyl-2-oxobutanoic acid and 2-Methyl-1-hydroxypropyl-ThPP. 3-Methyl-2-oxobutanoic acid + Thiamin diphosphate <=> 2-Methyl-1-hydroxypropyl-ThPP + CO2 (R07599, EC 1.2.4.4). Catalysed by 2-oxoisovalerate dehydrogenase E1 component subunit alpha: 115960822, 115963511, 115993700; 2-oxoisovalerate dehydrogenase E1 component subunit beta: 115978199.
  Links 2-Methyl-1-hydroxypropyl-ThPP + Enzyme N6-(lipoyl)lysine and Thiamin diphosphate + [Dihydrolipoyllysine-residue (2-methylpropanoyl)transferase] S-(2-methylpropanoyl)dihydrolipoyllysine. 2-Methyl-1-hydroxypropyl-ThPP + Enzyme N6-(lipoyl)lysine <=> [Dihydrolipoyllysine-residue (2-methylpropanoyl)transferase] S-(2-methylpropanoyl)dihydrolipoyllysine + Thiamin diphosphate (R07600, EC 1.2.4.4). Catalysed by 2-oxoisovalerate dehydrogenase E1 component subunit alpha: 115960822, 115963511, 115993700; 2-oxoisovalerate dehydrogenase E1 component subunit beta: 115978199.
  Links Thiamin diphosphate + 4-Methyl-2-oxopentanoate and 3-Methyl-1-hydroxybutyl-ThPP. 4-Methyl-2-oxopentanoate + Thiamin diphosphate <=> 3-Methyl-1-hydroxybutyl-ThPP + CO2 (R07601, EC 1.2.4.4). Catalysed by 2-oxoisovalerate dehydrogenase E1 component subunit alpha: 115960822, 115963511, 115993700; 2-oxoisovalerate dehydrogenase E1 component subunit beta: 115978199.
  Links 3-Methyl-1-hydroxybutyl-ThPP + Enzyme N6-(lipoyl)lysine and Thiamin diphosphate + [Dihydrolipoyllysine-residue (2-methylpropanoyl)transferase] S-(3-methylbutanoyl)dihydrolipoyllysine. 3-Methyl-1-hydroxybutyl-ThPP + Enzyme N6-(lipoyl)lysine <=> [Dihydrolipoyllysine-residue (2-methylpropanoyl)transferase] S-(3-methylbutanoyl)dihydrolipoyllysine + Thiamin diphosphate (R07602, EC 1.2.4.4). Catalysed by 2-oxoisovalerate dehydrogenase E1 component subunit alpha: 115960822, 115963511, 115993700; 2-oxoisovalerate dehydrogenase E1 component subunit beta: 115978199.
  Links Thiamin diphosphate + (S)-3-Methyl-2-oxopentanoic acid and 2-Methyl-1-hydroxybutyl-ThPP. (S)-3-Methyl-2-oxopentanoic acid + Thiamin diphosphate <=> 2-Methyl-1-hydroxybutyl-ThPP + CO2 (R07603, EC 1.2.4.4). Catalysed by 2-oxoisovalerate dehydrogenase E1 component subunit alpha: 115960822, 115963511, 115993700; 2-oxoisovalerate dehydrogenase E1 component subunit beta: 115978199.
  Links 2-Methyl-1-hydroxybutyl-ThPP + Enzyme N6-(lipoyl)lysine and Thiamin diphosphate + [Dihydrolipoyllysine-residue (2-methylpropanoyl)transferase] S-(2-methylbutanoyl)dihydrolipoyllysine. 2-Methyl-1-hydroxybutyl-ThPP + Enzyme N6-(lipoyl)lysine <=> [Dihydrolipoyllysine-residue (2-methylpropanoyl)transferase] S-(2-methylbutanoyl)dihydrolipoyllysine + Thiamin diphosphate (R07604, EC 1.2.4.4). Catalysed by 2-oxoisovalerate dehydrogenase E1 component subunit alpha: 115960822, 115963511, 115993700; 2-oxoisovalerate dehydrogenase E1 component subunit beta: 115978199.
  [Dihydrolipoyllysine-residue succinyltransferase] S-glutaryldihydrolipoyllysine => Enzyme N6-(dihydrolipoyl)lysine + Glutaryl-CoA. Glutaryl-CoA + Enzyme N6-(dihydrolipoyl)lysine <=> CoA + [Dihydrolipoyllysine-residue succinyltransferase] S-glutaryldihydrolipoyllysine (R02571, EC 2.3.1.61). Catalysed by 2-oxoglutarate dehydrogenase E2 component (dihydrolipoamide succinyltransferase): 115954658, 115957357, 115965297, 115992290.
  [Dihydrolipoyllysine-residue succinyltransferase] S-succinyldihydrolipoyllysine => Succinyl-CoA + Enzyme N6-(dihydrolipoyl)lysine. Succinyl-CoA + Enzyme N6-(dihydrolipoyl)lysine <=> CoA + [Dihydrolipoyllysine-residue succinyltransferase] S-succinyldihydrolipoyllysine (R02570, EC 2.3.1.61). Catalysed by 2-oxoglutarate dehydrogenase E2 component (dihydrolipoamide succinyltransferase): 115954658, 115957357, 115965297, 115992290.

Name of this pathway: Lipoic acid metabolism - Quercus lobata (valley oak)
KEGG pathway qlo00785
Class: Metabolism > Metabolism of cofactors and vitamins

Modules complete in this genome
  Glycine cleavage system (M00621)
  Pyruvate oxidation, pyruvate => acetyl-CoA (M00307)
  Lipoic acid biosynthesis, plants and bacteria, octanoyl-ACP => dihydrolipoyl-E2/H (M00881)
  Lipoic acid biosynthesis, eukaryotes, octanoyl-ACP => dihydrolipoyl-H (M00882)
